Organism: Haematospirillum jordaniae H5569, genome GCF_001611975.1 (Alphaproteobacteria); 6 of 9 orthologous groups of one pathway present.

- FolE, GTP cyclohydrolase I (COG0302; EC 3.5.4.16): AY555_RS02170 (WP_082812043.1, 220 aa)
  GTP + H2O = 7,8-dihydroneopterin 3'-triphosphate + formate + H(+)
- FolB, Dihydroneopterin aldolase (COG1539; EC 4.1.2.25): AY555_RS01555 (WP_082811792.1, 160 aa)
  7,8-dihydroneopterin = 6-hydroxymethyl-7,8-dihydropterin + glycolaldehyde
- FolK, 7,8-dihydro-6-hydroxymethylpterin-pyrophosphokinase (COG0801; EC 2.7.6.3): AY555_RS08835 (WP_066135739.1, 168 aa)
  6-hydroxymethyl-7,8-dihydropterin + ATP = (7,8-dihydropterin-6-yl)methyl diphosphate + AMP + H(+)
- FolP, Dihydropteroate synthase (COG0294; EC 2.5.1.15): AY555_RS07535 (WP_245176903.1, 375 aa)
  (7,8-dihydropterin-6-yl)methyl diphosphate + 4-aminobenzoate = 7,8-dihydropteroate + diphosphate
- FolC, Folylpolyglutamate synthase/Dihydrofolate synthase (COG0285; EC 6.3.2.12;EC 6.3.2.17): AY555_RS01375 (WP_066132424.1, 437 aa)
  7,8-dihydropteroate + L-glutamate + ATP = 7,8-dihydrofolate + ADP + phosphate + H(+); (6S)-5,6,7,8-tetrahydrofolyl-(gamma-L-Glu)(n) + L-glutamate + ATP = (6S)-5,6,7,8-tetrahydrofolyl-(gamma-L-Glu)(n+1) + ADP + phosphate + H(+)
- FolA, Dihydrofolate reductase (COG0262; EC 1.5.1.3): AY555_RS05690 (WP_066134550.1, 184 aa)
  (6S)-5,6,7,8-tetrahydrofolate + NADP(+) = 7,8-dihydrofolate + NADPH + H(+)
Not found in this genome: FolE2 (COG1469), NIF3 (COG0327), PhoA (COG1785)

Pathway or system: Folate biosynthesis.
